Organism: Brassica oleracea
Source: MapMan bin assignment (PLAZA 5.0)

Genes assigned to this bin (2):
- BolC3t17326H
- BolC5t33281H

MapMan bin: Solute transport > carrier-mediated transport > IT superfamily > proton:sodium cation antiporter (NHD)
Identifier: 24.2.7.3
Parent bin: Solute transport > carrier-mediated transport > IT superfamily
